PlantSEED subsystem: Detoxification

Organism: Fragaria vesca. PlantSEED functional roles with their genes and reactions; genes were assigned by protein similarity to curated Arabidopsis enzymes.

Catalase (EC 1.11.1.6)
  genes: mrna10917.1-v1.0-hybrid
  2 H2O2 => 2 H2O + O2

Class: Other

MetaCyc pathways covered: superoxide radicals degradation